Pathway: Pathogenic Escherichia coli infection - Serratia nematodiphila
KEGG pathway snem05130
Organism: Serratia nematodiphila (Prokaryotes > Bacteria > Enterobacteria > Serratia)
The steps and any description are KEGG's general ones. This genome's genes are matched to them by orthology.
Class: Human Diseases > Infectious disease: bacterial

Genes
gapA (NLX84_13820): glyceraldehyde-3-phosphate dehydrogenase [K00134; EC 1.2.1.12]
gap (NLX84_15885): type I glyceraldehyde-3-phosphate dehydrogenase [K00134; EC 1.2.1.12]
